Organism: Cenchrus purpureus
Source: MapMan bin assignment (PLAZA 5.0)

Outer envelope insertion system (8):
GWHGAORA007591, GWHGAORA012175, GWHGAORA012183, GWHGAORA020593, GWHGAORA037155, GWHGAORA037176, GWHGAORA048230, GWHGAORA050222

Outer envelope TOC system (29):
GWHGAORA004533, GWHGAORA005159, GWHGAORA005172, GWHGAORA006511, GWHGAORA006521, GWHGAORA011588, GWHGAORA020454, GWHGAORA020483, GWHGAORA020484, GWHGAORA026887, GWHGAORA027077, GWHGAORA028249, GWHGAORA029284, GWHGAORA029357, GWHGAORA029446, GWHGAORA032576, GWHGAORA039344, GWHGAORA040006, GWHGAORA042455, GWHGAORA043781, GWHGAORA049289, GWHGAORA050126, GWHGAORA051271, GWHGAORA052896, GWHGAORA053270,
GWHGAORA055245, GWHGAORA055427, GWHGAORA057120, GWHGAORA057185

Inner envelope TIC system (33):
GWHGAORA002057, GWHGAORA002097, GWHGAORA002654, GWHGAORA006597, GWHGAORA008745, GWHGAORA008984, GWHGAORA010501, GWHGAORA010535, GWHGAORA016832, GWHGAORA016859, GWHGAORA018423, GWHGAORA018441, GWHGAORA022667, GWHGAORA022894, GWHGAORA022915, GWHGAORA024435, GWHGAORA024444, GWHGAORA025580, GWHGAORA028236, GWHGAORA033868, GWHGAORA036461, GWHGAORA037610, GWHGAORA041094, GWHGAORA047305, GWHGAORA047545,
GWHGAORA049183, GWHGAORA049241, GWHGAORA052170, GWHGAORA053130, GWHGAORA059813, GWHGAORA061084, GWHGAORA061729, GWHGAORA061945

Inner envelope Sec2 post-import insertion system (5):
GWHGAORA007955, GWHGAORA011054, GWHGAORA037851, GWHGAORA042619, GWHGAORA047813

Thylakoid membrane Sec1 system (6):
GWHGAORA012488, GWHGAORA012491, GWHGAORA023505, GWHGAORA032811, GWHGAORA036218, GWHGAORA042202

Thylakoid membrane Tat system (6):
GWHGAORA018915, GWHGAORA030935, GWHGAORA030963, GWHGAORA030974, GWHGAORA045428, GWHGAORA045441

Thylakoid membrane SRP insertion system (21):
GWHGAORA005433 GWHGAORA005434 GWHGAORA006827 GWHGAORA015587 GWHGAORA020543 GWHGAORA026116 GWHGAORA030091 GWHGAORA033506 GWHGAORA033521 GWHGAORA040155 GWHGAORA040156 GWHGAORA041302 GWHGAORA041320 GWHGAORA041550 GWHGAORA041551 GWHGAORA046288 GWHGAORA048848 GWHGAORA048979 GWHGAORA050273 GWHGAORA058563 GWHGAORA058567

MapMan bin: Protein translocation > chloroplast
Identifier: 23.1
Parent bin: Protein translocation
Child terms with annotated genes: Protein translocation > chloroplast > outer envelope insertion system (8); Protein translocation > chloroplast > outer envelope TOC translocation system (29); Protein translocation > chloroplast > inner envelope TIC translocation system (33); Protein translocation > chloroplast > inner envelope Sec2 post-import insertion system (5); Protein translocation > chloroplast > thylakoid membrane Sec1 translocation system (6); Protein translocation > chloroplast > thylakoid membrane Tat translocation system (6); Protein translocation > chloroplast > thylakoid membrane SRP insertion system (21)
